Auxin transport

Organism: Corymbia citriodora
Source: Plant Reactome R-CCI-8868860; GO: auxin transport (GO:0060918)

Inferred computationally, by protein orthology, from the curated rice pathway; names of forms and residue numbers follow that pathway's proteins.

Parent pathway: Hormone signaling, transport, and metabolism
Child pathways:
- Polar auxin transport
- Intracellular auxin transport

Members (sub-pathways included) (22): gene-BT93_A1223, gene-BT93_A1865, gene-BT93_B1121, gene-BT93_B1122, gene-BT93_B1123, gene-BT93_C0053, gene-BT93_E1754, gene-BT93_E1772, gene-BT93_E2873, gene-BT93_F0322, gene-BT93_G1643, gene-BT93_H0913, gene-BT93_H1030, gene-BT93_I0998, gene-BT93_I1685, gene-BT93_I1686, gene-BT93_J1733, gene-BT93_J1747, gene-BT93_J1748, gene-BT93_K1544, gene-BT93_K2144, gene-BT93_L4957